Regulon: AA8G00299 targets
Species: Aethionema arabicum
Database: PlantRegMap
Method: promoter motif matches that lie in conserved elements or pass the FunTFBS conservation filter

Targets with a functional binding site (FunTFBS) (7):
AA61G00142, AA31G00759, AA61G00197, AA168G00029, AA53G00667, AA44G00135, AA87G00015

Targets with a motif in a conserved element (69):
AA102G00269, AA102G00270, AA10G00159, AA10G00201, AA10G00441, AA13G00049, AA159G00003, AA15G00018, AA181G00001, AA19G00101, AA19G00132, AA19G00155, AA21G00461, AA21G00531, AA23G00049, AA25G00160, AA25G00161, AA263G00003, AA26G00005, AA26G00312, AA26G00394, AA26G00585, AA26G00698, AA26G00718, AA274G00004,
AA27G00140, AA27G00141, AA27G00142, AA27G00143, AA27G00144, AA27G00145, AA27G00146, AA27G00147, AA29G00163, AA31G00457, AA31G00557, AA32G00708, AA32G00904, AA32G01068, AA32G01069, AA33G00267, AA37G00064, AA37G00065, AA37G00066, AA37G00067, AA39G00652, AA39G00690, AA3G00216, AA40G00092, AA44G00179,
AA45G00035, AA4G00056, AA4G00241, AA53G00938, AA53G01330, AA53G01436, AA54G00223, AA61G00031, AA61G00226, AA61G00549, AA62G00001, AA65G00141, AA65G00235, AA69G00025, AA71G00005, AA76G00004, AA87G00352, AA89G00030, AA8G00087
